Organism: Gemmata massiliana. Proteins placed by automatic annotation (unreviewed entries).

Other members. Genes: lspA (SOIL9_10530, A0A6P2D6Z4)

Pathway: lipoprotein biosynthesis (signal peptide cleavage) (protein modification) in Gemmata massiliana.
